Organism: Microbacterium terrae. Proteins placed by automatic annotation (unreviewed entries).

Sub-pathway: UDP-N-acetyl-alpha-D-glucosamine from N-acetyl-alpha-D-glucosamine 1-phosphate
Step 1 of 1: UDP-N-acetylglucosamine diphosphorylase (EC 2.7.7.23); glucosamine-1-phosphate N-acetyltransferase (EC 2.3.1.157). Genes: glmU_2 (RS81_02055, A0A0M2GZB3)
  N-acetyl-alpha-D-glucosamine 1-phosphate + UTP + H(+) = UDP-N-acetyl-alpha-D-glucosamine + diphosphate [RHEA:13509]
  alpha-D-glucosamine 1-phosphate + acetyl-CoA = N-acetyl-alpha-D-glucosamine 1-phosphate + CoA + H(+) [RHEA:13725]

Pathway: UDP-N-acetyl-alpha-D-glucosamine biosynthesis (nucleotide-sugar biosynthesis) in Microbacterium terrae.
